EMBL GEMs Actinopolyspora xinjiangensis DSM 46732: Methionine Metabolism
Organism: Actinopolyspora xinjiangensis DSM 46732
14 reactions and 12 genes.
The model file names no subsystems; reactions are grouped by the subsystem or pathway that their identifiers have in BiGG, VMH, KEGG or MetaCyc, so a group may be only a fragment of its pathway.

reaction | equation | compartment | EC | gene rule | PMID
HSERTA: Homoserine O trans acetylase | Acetyl-CoA + L-Homoserine ⇌ Coenzyme A + O Acetyl L homoserine | cytosol | 2.3.1.31 | WP_092598984.1 | -
AHSERL2: O acetylhomoserine  thiol  lyase | Hydrogen sulfide + O Acetyl L homoserine → Acetate + H+ + L-Homocysteine | cytosol | 2.5.1.49 | - | -
AHCi: Adenosylhomocysteinase | S-Adenosyl-L-homocysteine + H2O ⇌ Adenosine + L-Homocysteine | cytosol | 3.3.1.1 | WP_043571739.1 | -
CYSTS: Cystathionine beta synthase | L-Homocysteine + L-Serine → L-Cystathionine + H2O | cytosol | 4.2.1.22 | WP_092597999.1 | -
CYSTL: Cystathionine b-lyase | L-Cystathionine + H2O → L-Homocysteine + Ammonium + Pyruvate | cytosol | 4.4.1.8 | - | -
HCYSMT: Homocysteine S-methyltransferase | S-Adenosyl-L-methionine + L-Homocysteine → S-Adenosyl-L-homocysteine + H+ + L-Methionine | cytosol | 2.1.1.10 | WP_043570130.1 | -
AHCYSNS: S-adenosylhomocysteine nucleosidase | S-Adenosyl-L-homocysteine + H2O → Adenine + S-Ribosyl-L-homocysteine | cytosol | 3.2.2.9 | WP_092599187.1 | -
CYTOM: Cytosine 5 methyltransferase | S-Adenosyl-L-methionine + Cytosine ⇌ S-Adenosyl-L-homocysteine + H+ + 5-Methylcytosine | cytosol | 2.1.1.37 | - | -
METAT: Methionine adenosyltransferase | ATP + H2O + L-Methionine → S-Adenosyl-L-methionine + Phosphate + Diphosphate | cytosol | 2.5.1.6 | - | -
METOX1s: Methionine oxidation (spontaneous) | Hydrogen peroxide + L-Methionine → H2O + L-Methionine Sulfoxide | cytosol | - | none (spontaneous) | -
METSOXR1: L-methionine-S-oxide reductase | L-Methionine Sulfoxide + Reduced thioredoxin → H2O + L-Methionine + Oxidized thioredoxin | cytosol | 1.8.4.14 | (WP_043569638.1 and WP_092604547.1) or (WP_092601709.1 and WP_092604547.1) or (WP_092602891.1 and WP_092604547.1) | -
METOX2s: Methionine oxidation 2 (spontaneous) | Hydrogen peroxide + L-Methionine → H2O + L-methionine-R-sulfoxide | cytosol | - | none (spontaneous) | -
METSOXR2: L-methionine-R-sulfoxide reductase | L-methionine-R-sulfoxide + Reduced thioredoxin → H2O + L-Methionine + Oxidized thioredoxin | cytosol | 1.8.4.14 | WP_092600764.1 | -
METS: Methionine synthase | 5-Methyltetrahydrofolate + L-Homocysteine → H+ + L-Methionine + 5,6,7,8-Tetrahydrofolate | cytosol | 2.1.1.13 | WP_092599803.1 or WP_092603958.1 | -

Genes: WP_043571739.1, WP_092599187.1, WP_092597999.1, WP_043570130.1, WP_092598984.1, WP_092599803.1, WP_092603958.1, WP_043569638.1, WP_092604547.1, WP_092601709.1, WP_092602891.1, WP_092600764.1